A KEGG organism pathway
Organism: Nitrospira sp. KM1 (Prokaryotes > Bacteria > Nitrospirota > Nitrospira)
Derived from the reference map by orthology, which does not show that the pathway is active here.
Only part of this genome's gene assignments is listed here.

[Reaction sequence 1]
Step 1: Phosphatidylethanolamine => Phosphatidyl-N-methylethanolamine. S-Adenosyl-L-methionine + Phosphatidylethanolamine <=> S-Adenosyl-L-homocysteine + Phosphatidyl-N-methylethanolamine (R02056, EC 2.1.1.17). Catalysed by phosphatidylethanolamine/phosphatidyl-N-methylethanolamine N-methyltransferase: pmtA (W02_27940).
Step 2: Phosphatidyl-N-methylethanolamine => Phosphatidyl-N-dimethylethanolamine. S-Adenosyl-L-methionine + Phosphatidyl-N-methylethanolamine <=> S-Adenosyl-L-homocysteine + Phosphatidyl-N-dimethylethanolamine (R03424, EC 2.1.1.71). Catalysed by phosphatidylethanolamine/phosphatidyl-N-methylethanolamine N-methyltransferase: pmtA.
Step 3: Phosphatidyl-N-dimethylethanolamine => Phosphatidylcholine. S-Adenosyl-L-methionine + Phosphatidyl-N-dimethylethanolamine <=> S-Adenosyl-L-homocysteine + Phosphatidylcholine (R01320, EC 2.1.1.71). Catalysed by phosphatidylethanolamine/phosphatidyl-N-methylethanolamine N-methyltransferase: pmtA.

[Reaction sequence 2 (genes listed for only part of it)]
Step 1: Phosphatidate => CDP-diacylglycerol. Reaction R01799.
Step 2: CDP-diacylglycerol => Phosphatidylserine. CDP-diacylglycerol + L-Serine <=> CMP + Phosphatidylserine (R01800, EC 2.7.8.8). Catalysed by CDP-diacylglycerol---serine O-phosphatidyltransferase: pssA (W02_32630), pssA (W02_35520).
Step 3: Phosphatidylserine => Phosphatidylethanolamine. Phosphatidylserine <=> Phosphatidylethanolamine + CO2 (R02055, EC 4.1.1.65). Catalysed by phosphatidylserine decarboxylase: psd (W02_32620).

[Further reactions]
- Phosphatidylcholine => Choline phosphate + 1,2-Diacyl-sn-glycerol. Phosphatidylcholine + H2O <=> 1,2-Diacyl-sn-glycerol + Choline phosphate (R01312, EC 3.1.4.3). Catalysed by phospholipase C: W02_35630.
- sn-Glycerol 3-phosphate <=> Glycerone phosphate. sn-Glycerol 3-phosphate + NAD+ <=> Glycerone phosphate + NADH + H+ (R00842, EC 1.1.1.94). Catalysed by glycerol-3-phosphate dehydrogenase (NAD(P)+): gpsA (W02_28220).
- sn-Glycerol 3-phosphate <=> Glycerone phosphate. sn-Glycerol 3-phosphate + NADP+ <=> Glycerone phosphate + NADPH + H+ (R00844, EC 1.1.1.94). Catalysed by glycerol-3-phosphate dehydrogenase (NAD(P)+): gpsA.
- sn-Glycerol 3-phosphate => 1-Acyl-sn-glycerol 3-phosphate. Acyl phosphate + sn-Glycerol 3-phosphate <=> 1-Acyl-sn-glycerol 3-phosphate + Orthophosphate (R12241, EC 2.3.1.275). Catalysed by acyl phosphate:glycerol-3-phosphate acyltransferase: plsY (W02_11830).
- Phosphatidylethanolamine => Ethanolamine phosphate + 1,2-Diacyl-sn-glycerol. Phosphatidylethanolamine + H2O <=> 1,2-Diacyl-sn-glycerol + Ethanolamine phosphate (R02052, EC 3.1.4.3). Catalysed by phospholipase C: W02_35630.
- 2-Acyl-sn-glycero-3-phosphoethanolamine => Phosphatidylethanolamine. Acyl-[acyl-carrier protein] + 2-Acyl-sn-glycero-3-phosphoethanolamine <=> Acyl-carrier protein + Phosphatidylethanolamine (R04864, EC 2.3.1.40). Catalysed by acyl-[acyl-carrier-protein]-phospholipid O-acyltransferase / long-chain-fatty-acid--[acyl-carrier-protein] ligase: W02_34380.
- CDP-diacylglycerol => Phosphatidylglycerophosphate. CDP-diacylglycerol + sn-Glycerol 3-phosphate <=> CMP + Phosphatidylglycerophosphate (R01801, EC 2.7.8.5). Catalysed by CDP-diacylglycerol---glycerol-3-phosphate 3-phosphatidyltransferase: pgsA (W02_11840).
- Phosphatidylglycerol => 1,2-Diacyl-sn-glycerol + 1,2-Diacyl-sn-glycerol. Phosphatidylglycerol + H2O <=> 1,2-Diacyl-sn-glycerol + sn-Glycerol 3-phosphate (R02027, EC 3.1.4.3). Catalysed by phospholipase C: W02_35630.
- CDP-diacylglycerol + Phosphatidylglycerol => Cardiolipin. Phosphatidylglycerol + CDP-diacylglycerol <=> Cardiolipin + CMP (R02030, EC 2.7.8.41). Catalysed by cardiolipin synthase (CMP-forming): pgsA (W02_29840).

The pathway described above: Glycerophospholipid metabolism - Nitrospira sp. KM1
KEGG pathway nif00564
Class: Metabolism > Lipid metabolism

[Modules complete in this genome]
- Phosphatidylcholine (PC) biosynthesis, PE => PC (M00091)
